A KEGG organism pathway
Organism: Aquitalea magnusonii (Prokaryotes > Bacteria > Betaproteobacteria > Aquitalea)
Derived from the reference map by orthology, which does not show that the pathway is active here.

Reaction sequence 1
(1) L-Aspartate => Iminoaspartate. L-Aspartate + Oxygen <=> Iminoaspartate + Hydrogen peroxide (R00481, EC 1.4.3.16). Catalysed by L-aspartate oxidase: DLM_0848.
(2) Iminoaspartate => Quinolinate. Quinolinate + 2 H2O + Orthophosphate <=> Iminoaspartate + Glycerone phosphate (R04292, EC 2.5.1.72). Catalysed by quinolinate synthase: DLM_3312.
(3) Quinolinate => Nicotinate D-ribonucleotide. Nicotinate D-ribonucleotide + Diphosphate + CO2 <=> Quinolinate + 5-Phospho-alpha-D-ribose 1-diphosphate (R03348, EC 2.4.2.19). Catalysed by nicotinate-nucleotide pyrophosphorylase (carboxylating): DLM_0642.
(4) Nicotinate D-ribonucleotide <=> Deamino-NAD+. ATP + Nicotinate D-ribonucleotide <=> Diphosphate + Deamino-NAD+ (R03005, EC 2.7.7.18). Catalysed by nicotinate-nucleotide adenylyltransferase: DLM_3783.
(5) Deamino-NAD+ => NAD+. ATP + Deamino-NAD+ + L-Glutamine + H2O <=> AMP + Diphosphate + NAD+ + L-Glutamate (R00257, EC 6.3.5.1). Catalysed by NAD+ synthase (glutamine-hydrolysing): DLM_1192.

Further reactions
  Succinate semialdehyde => Succinate. Succinate semialdehyde + NAD+ + H2O <=> Succinate + NADH + H+ (R00713, EC 1.2.1.16, 1.2.1.24). Catalysed by succinate-semialdehyde dehydrogenase / glutarate-semialdehyde dehydrogenase: DLM_4516, DLM_1207, DLM_0612, DLM_0514; succinate-semialdehyde dehydrogenase: DLM_3436.
  Succinate semialdehyde => Succinate. Succinate semialdehyde + NADP+ + H2O <=> Succinate + NADPH + H+ (R00714, EC 1.2.1.16, 1.2.1.79). Catalysed by succinate-semialdehyde dehydrogenase / glutarate-semialdehyde dehydrogenase: DLM_4516, DLM_1207, DLM_0612, DLM_0514; succinate-semialdehyde dehydrogenase: DLM_3436.
  Nicotinate D-ribonucleotide <=> Nicotinate. Nicotinate D-ribonucleotide + Diphosphate + ADP + Orthophosphate <=> Nicotinate + 5-Phospho-alpha-D-ribose 1-diphosphate + ATP + H2O + H+ (R01724, EC 6.3.4.21). Catalysed by nicotinate phosphoribosyltransferase: DLM_2865.
  Nicotinate D-ribonucleotide => Nicotinate D-ribonucleoside. Nicotinate D-ribonucleotide + H2O <=> Nicotinate D-ribonucleoside + Orthophosphate (R03346, EC 3.1.3.5). Catalysed by 5'/3'-nucleotidase: DLM_3313.
  Nicotinate D-ribonucleoside <=> Nicotinate. Nicotinate D-ribonucleoside + Orthophosphate <=> Nicotinate + alpha-D-Ribose 1-phosphate + H+ (R02295, EC 2.4.2.1). Catalysed by purine-nucleoside phosphorylase: DLM_3333.
  Deamino-NAD+ => Nicotinate D-ribonucleotide. Deamino-NAD+ + H2O <=> AMP + Nicotinate D-ribonucleotide (R03004, EC 3.6.1.22). Catalysed by NAD+ diphosphatase: DLM_1982.
  Nicotinamide => Nicotinate. Nicotinamide + H2O <=> Nicotinate + Ammonia (R01268, EC 3.5.1.19). Catalysed by nicotinamidase/pyrazinamidase: DLM_2041.
  NAD+ => Nicotinamide D-ribonucleotide. NAD+ + H2O <=> AMP + Nicotinamide D-ribonucleotide (R00103, EC 3.6.1.22). Catalysed by NAD+ diphosphatase: DLM_1982.
  Nicotinamide D-ribonucleotide <=> NAD+. ATP + Nicotinamide D-ribonucleotide <=> Diphosphate + NAD+ (R00137, EC 2.7.7.18). Catalysed by nicotinate-nucleotide adenylyltransferase: DLM_3783.
  NAD+ => NADP+. ATP + NAD+ <=> ADP + NADP+ (R00104, EC 2.7.1.23). Catalysed by NAD+ kinase: DLM_1636.
  NAD+ => Nicotinamide. NAD+ + Histone N6-acetyl-L-lysine + H2O <=> Nicotinamide + Histone-L-lysine + O-Acetyl-ADP-ribose + H+ (R10633, EC 2.3.1.286). Catalysed by NAD-dependent protein deacetylase/lipoamidase: DLM_3956.
  NAD+ => Nicotinamide. NAD+ + Protein N6-acetyl-L-lysine + H2O <=> Nicotinamide + Protein lysine + O-Acetyl-ADP-ribose + H+ (R10634, EC 2.3.1.286). Catalysed by NAD-dependent protein deacetylase/lipoamidase: DLM_3956.
  NAD+ <=> NADP+. NADPH + NAD+ + H+ <=> NADP+ + NADH + H+ (R13176, EC 7.1.1.1). Catalysed by proton-translocating NAD(P)+ transhydrogenase subunit alpha: DLM_4116, DLM_4117; proton-translocating NAD(P)+ transhydrogenase subunit beta: DLM_4118.
  Nicotinamide D-ribonucleotide => Nicotinate D-ribonucleotide. Nicotinamide D-ribonucleotide + H2O <=> Nicotinate D-ribonucleotide + Ammonia (R02322, EC 3.5.1.42). Catalysed by nicotinamide-nucleotide amidase: DLM_1983.
  Nicotinamide D-ribonucleotide => Nicotinamide-beta-riboside. Nicotinamide D-ribonucleotide + H2O <=> Nicotinamide-beta-riboside + Orthophosphate (R02323, EC 3.1.3.5). Catalysed by 5'/3'-nucleotidase: DLM_3313.
  Nicotinamide-beta-riboside <=> Nicotinamide. Nicotinamide-beta-riboside + Orthophosphate <=> Nicotinamide + alpha-D-Ribose 1-phosphate (R02294, EC 2.4.2.1). Catalysed by purine-nucleoside phosphorylase: DLM_3333.

Name of this pathway: Nicotinate and nicotinamide metabolism - Aquitalea magnusonii
KEGG pathway amah00760
Class: Metabolism > Metabolism of cofactors and vitamins

Modules complete in this genome
  NAD biosynthesis, aspartate => quinolinate => NAD (M00115)
